L-lysine biosynthesis via AAA pathway in Octadecabacter temperatus

Class: Amino-acid biosynthesis. Proteins placed by automatic annotation (unreviewed entries).

Sub-pathway: L-lysine from L-alpha-aminoadipate (fungal route)
Step 3 of 3: saccharopine dehydrogenase (NAD(+), L-lysine-forming) (EC 1.5.1.7). Genes: ald_3 (OSB_29950, A0A0K0Y9D9)
  L-saccharopine + NAD(+) + H2O = L-lysine + 2-oxoglutarate + NADH + H(+) [RHEA:12440]
